Histidine metabolism - Bacillus caldolyticus
KEGG pathway bcal00340
Organism: Bacillus caldolyticus (Prokaryotes > Bacteria > Bacilli > Geobacillus)
Genes are placed on KEGG's reference pathway by orthology. The organism may not use every step.
Class: Metabolism > Amino acid metabolism

[Histidine biosynthesis, PRPP => histidine (module M00026, complete in this genome)]
1) 5-Phospho-alpha-D-ribose 1-diphosphate <=> 1-(5-Phospho-D-ribosyl)-ATP. 1-(5-Phospho-D-ribosyl)-ATP + Diphosphate <=> ATP + 5-Phospho-alpha-D-ribose 1-diphosphate (R01071, EC 2.4.2.17). Catalysed by ATP phosphoribosyltransferase: CWI35_12570; ATP phosphoribosyltransferase regulatory subunit: CWI35_12565.
2) 1-(5-Phospho-D-ribosyl)-ATP => Phosphoribosyl-AMP. 1-(5-Phospho-D-ribosyl)-ATP + H2O <=> Phosphoribosyl-AMP + Diphosphate (R04035, EC 3.6.1.31). Catalysed by phosphoribosyl-AMP cyclohydrolase / phosphoribosyl-ATP pyrophosphohydrolase: CWI35_12605.
3) Phosphoribosyl-AMP => 5-(5-Phospho-D-ribosylaminoformimino)-1-(5-phosphoribosyl)-imidazole-4-carboxamide. Phosphoribosyl-AMP + H2O <=> 5-(5-Phospho-D-ribosylaminoformimino)-1-(5-phosphoribosyl)-imidazole-4-carboxamide (R04037, EC 3.5.4.19). Catalysed by phosphoribosyl-AMP cyclohydrolase / phosphoribosyl-ATP pyrophosphohydrolase: CWI35_12605.
4) 5-(5-Phospho-D-ribosylaminoformimino)-1-(5-phosphoribosyl)-imidazole-4-carboxamide <=> N-(5'-Phospho-D-1'-ribulosylformimino)-5-amino-1-(5''-phospho-D-ribosyl)-4-imidazolecarboxamide (R04640, EC 5.3.1.16). Catalysed by phosphoribosylformimino-5-aminoimidazole carboxamide ribotide isomerase: hisA (CWI35_12595).
5) N-(5'-Phospho-D-1'-ribulosylformimino)-5-amino-1-(5''-phospho-D-ribosyl)-4-imidazolecarboxamide => D-erythro-1-(Imidazol-4-yl)glycerol 3-phosphate. N-(5'-Phospho-D-1'-ribulosylformimino)-5-amino-1-(5''-phospho-D-ribosyl)-4-imidazolecarboxamide + L-Glutamine <=> D-erythro-1-(Imidazol-4-yl)glycerol 3-phosphate + 1-(5'-Phosphoribosyl)-5-amino-4-imidazolecarboxamide + L-Glutamate (R04558, EC 4.3.2.10). Catalysed by imidazole glycerol-phosphate synthase subunit HisF: CWI35_12600; imidazole glycerol-phosphate synthase subunit HisH: hisH (CWI35_12590).
6) D-erythro-1-(Imidazol-4-yl)glycerol 3-phosphate => 3-(Imidazol-4-yl)-2-oxopropyl phosphate. D-erythro-1-(Imidazol-4-yl)glycerol 3-phosphate <=> 3-(Imidazol-4-yl)-2-oxopropyl phosphate + H2O (R03457, EC 4.2.1.19). Catalysed by imidazoleglycerol-phosphate dehydratase: CWI35_12585.
7) 3-(Imidazol-4-yl)-2-oxopropyl phosphate <=> L-Histidinol phosphate. L-Histidinol phosphate + 2-Oxoglutarate <=> 3-(Imidazol-4-yl)-2-oxopropyl phosphate + L-Glutamate (R03243, EC 2.6.1.9). Catalysed by histidinol-phosphate aminotransferase: CWI35_17430.
8) L-Histidinol phosphate => L-Histidinol. L-Histidinol phosphate + H2O <=> L-Histidinol + Orthophosphate (R03013, EC 3.1.3.15). Catalysed by histidinol-phosphatase (PHP family): CWI35_17155, CWI35_14245.
9) L-Histidinol => L-Histidinal. L-Histidinol + NAD+ <=> L-Histidinal + NADH + H+ (R03012, EC 1.1.1.23). Catalysed by histidinol dehydrogenase: hisD (CWI35_12580).
10) L-Histidinal => L-Histidine. L-Histidinal + H2O + NAD+ <=> L-Histidine + NADH + H+ (R01163, EC 1.1.1.23). Catalysed by histidinol dehydrogenase: hisD.

[Histidine degradation, histidine => N-formiminoglutamate => glutamate (module M00045, complete in this genome)]
1) L-Histidine => Urocanate. L-Histidine <=> Urocanate + Ammonia (R01168, EC 4.3.1.3). Catalysed by histidine ammonia-lyase: hutH (CWI35_08160).
2) Urocanate => 4-Imidazolone-5-propanoate. 4-Imidazolone-5-propanoate <=> Urocanate + H2O (R02914, EC 4.2.1.49). Catalysed by urocanate hydratase: hutU (CWI35_03355).
3) 4-Imidazolone-5-propanoate => N-Formimino-L-glutamate. 4-Imidazolone-5-propanoate + H2O <=> N-Formimino-L-glutamate (R02288, EC 3.5.2.7). Catalysed by imidazolonepropionase: CWI35_03350.
4) N-Formimino-L-glutamate => N-Formyl-L-glutamate. Reaction R02286. No gene is listed for this step.
5) N-Formyl-L-glutamate => L-Glutamate. Reaction R00525. No gene is listed for this step.
Alternative to steps 4-5: N-Formimino-L-glutamate => L-Glutamate. N-Formimino-L-glutamate + H2O <=> L-Glutamate + Formamide (R02285, EC 3.5.3.8). Catalysed by formiminoglutamase: hutG (CWI35_03365).

[Further reactions]
Imidazole-4-acetaldehyde => Imidazole-4-acetate. Imidazole-4-acetaldehyde + NAD+ + H2O <=> Imidazole-4-acetate + NADH + H+ (R04065, EC 1.2.1.3). Catalysed by aldehyde dehydrogenase (NAD+): CWI35_00235.
N-Methylhistamine => Methylimidazole acetaldehyde. N-Methylhistamine + H2O + Oxygen <=> Methylimidazole acetaldehyde + Ammonia + Hydrogen peroxide (R04674, EC 1.4.3.4). Catalysed by monoamine oxidase: CWI35_08825.

[Modules complete in this genome]
Histidine biosynthesis, PRPP => histidine (M00026)
Histidine degradation, histidine => N-formiminoglutamate => glutamate (M00045)
